Acarbose and validamycin biosynthesis - Streptomyces globisporus
KEGG pathway sgb00525
Organism: Streptomyces globisporus (Prokaryotes > Bacteria > Actinomycetota > Streptomyces)
Genes are placed on KEGG's reference pathway by orthology. The organism may not use every step.
Class: Metabolism > Biosynthesis of other secondary metabolites

## Reactions
* D-Glucose 1-phosphate => dTDP-glucose. dTTP + D-Glucose 1-phosphate <=> Diphosphate + dTDP-glucose (R02328, EC 2.7.7.24). Catalysed by glucose-1-phosphate thymidylyltransferase: WQO_33765.
* dTDP-glucose => dTDP-4-oxo-6-deoxy-D-glucose. dTDP-glucose <=> dTDP-4-oxo-6-deoxy-D-glucose + H2O (R06513, EC 4.2.1.46). Catalysed by dTDP-glucose 4,6-dehydratase: WQO_33835.

## Compounds on the reference map, across all species
D-Glucose 1-phosphate; dTDP-glucose; dTDP-4-amino-4,6-dideoxy-D-glucose; Acarbose; dTDP-4-oxo-6-deoxy-D-glucose; Validamycin A; 2-epi-5-epi-Valiolone; 2-epi-5-epi-Valiolone 7-phosphate; 5-epi-Valiolone 7-phosphate; 5-epi-Valiolone; 2-Keto-5-epi-valiolone; Valienone; Valienone 7-phosphate; Salbostatin; Cetoniacytone A; Validoxylamine A; alpha-D-Sedoheptulopyranose 7-phosphate; Acarbose 7IV-phosphate; 5-epi-Valiolol 7-phosphate; 1-epi-Valienol 7-phosphate; 1,7-Diphospho-1-epi-valienol; NDP-1-epi-valienol 7-phosphate; dTDP-acarviose-7-phosphate; 1-epi-Valienol 1-phosphate; NDP-1-epi-valienol; Salbostatin 6'-phosphate; Validamine 7-phosphate; Validone 7-phosphate; Validoxylamine A 7'-phosphate; 2-Amino-5-epi-valiolone; 2-Aminovalienone; Cetoniacytone B; Validamycin B; Valienol 1-phosphate; GDP-valienol; Valienol 7-phosphate

## Related pathways
* Pentose phosphate pathway; Amino sugar and nucleotide sugar metabolism
